Organism: Lonicera japonica
Source: MapMan bin assignment (PLAZA 5.0)

Genes assigned to this bin (1):
- Lj6C65T2

MapMan bin: RNA biosynthesis > RNA polymerase II-dependent transcription > transcription co-activation > MEDIATOR complex > head module > component MED8
Identifier: 15.3.4.4.1.2
Parent bin: RNA biosynthesis > RNA polymerase II-dependent transcription > transcription co-activation > MEDIATOR complex > head module
